MapMan bin: minor CHO metabolism > misc
Species: Eucalyptus grandis
Database: MapMan bin assignment (MapMan 3, Phytozome 201)
Identifier: 3.99.1015
Parent bin: minor CHO metabolism > misc

Genes assigned to this bin (1):
- sophorose
